Organism: Parahaliea aestuarii. Proteins placed by automatic annotation (unreviewed entries).

Sub-pathway: 2-hydroxy-3-oxobutyl phosphate from D-ribulose 5-phosphate
Step 1 of 1: 3,4-dihydroxy-2-butanone-4-phosphate synthase (EC 4.1.99.12). Genes: ribB (FVW59_05905, A0A5C8ZY27), ribB (FVW59_01290, A0A5C9A4B9)
  D-ribulose 5-phosphate = (2S)-2-hydroxy-3-oxobutyl phosphate + formate + H(+) [RHEA:18457]

Sub-pathway: 5-amino-6-(D-ribitylamino)uracil from GTP
Step 1 of 4: GTP cyclohydrolase II (EC 3.5.4.25). Genes: ribA (FVW59_00965, A0A5C9A0X7)
  GTP + 4 H2O = 2,5-diamino-6-hydroxy-4-(5-phosphoribosylamino)-pyrimidine + formate + 2 phosphate + 3 H(+) [RHEA:23704]
Step 2 of 4: diaminohydroxyphosphoribosylaminopyrimidine deaminase (EC 3.5.4.26); 5-amino-6-(5-phosphoribosylamino)uracil reductase (EC 1.1.1.193). Genes: ribD (FVW59_01280, A0A5C9A1D4)
  2,5-diamino-6-hydroxy-4-(5-phosphoribosylamino)-pyrimidine + H2O + H(+) = 5-amino-6-(5-phospho-D-ribosylamino)uracil + NH4(+) [RHEA:21868]
  5-amino-6-(5-phospho-D-ribitylamino)uracil + NADP(+) = 5-amino-6-(5-phospho-D-ribosylamino)uracil + NADPH + H(+) [RHEA:17845]

Sub-pathway: riboflavin from 2-hydroxy-3-oxobutyl phosphate and 5-amino-6-(D-ribitylamino)uracil
Step 1 of 2: 6,7-dimethyl-8-ribityllumazine synthase (EC 2.5.1.78). Genes: ribE (FVW59_01295, A0A5C9A5Y3)
  (2S)-2-hydroxy-3-oxobutyl phosphate + 5-amino-6-(D-ribitylamino)uracil = 6,7-dimethyl-8-(1-D-ribityl)lumazine + phosphate + 2 H2O + H(+) [RHEA:26152]

Pathway: riboflavin biosynthesis (cofactor biosynthesis) in Parahaliea aestuarii.
